MapMan bin: Chromatin organisation > DNA methylation > cytosine methylation reader activities > methylation reader (MBD1-4/12)
Species: Gossypium hirsutum
Database: MapMan bin assignment (PLAZA 5.0)
Identifier: 12.5.4.1
Parent bin: Chromatin organisation > DNA methylation > cytosine methylation reader activities

Genes assigned to this bin (2):
- Gohir.A05G001300
- Gohir.D05G001600
